Organism: Agromyces tardus. Proteins placed by automatic annotation (unreviewed entries).

Sub-pathway: L-serine from 3-phospho-D-glycerate
Step 1 of 3: phosphoglycerate dehydrogenase (EC 1.1.1.95); 2-oxoglutarate reductase (EC 1.1.1.399). Genes: EDM22_09015 (A0A3M8AFI7)
  (2R)-3-phosphoglycerate + NAD(+) = 3-phosphooxypyruvate + NADH + H(+) [RHEA:12641]
  (R)-2-hydroxyglutarate + NAD(+) = 2-oxoglutarate + NADH + H(+) [RHEA:49612]
Step 2 of 3: phosphoserine transaminase (EC 2.6.1.52). Genes: EDM22_14815 (A0A3M8A4Z5)
  O-phospho-L-serine + 2-oxoglutarate = 3-phosphooxypyruvate + L-glutamate [RHEA:14329]
  4-(phosphooxy)-L-threonine + 2-oxoglutarate = (R)-3-hydroxy-2-oxo-4-phosphooxybutanoate + L-glutamate [RHEA:16573]
Step 3 of 3: phosphoserine phosphatase (EC 3.1.3.3). Genes: serB (EDM22_07395, A0A3M8AGQ8)
  O-phospho-D-serine + H2O = D-serine + phosphate [RHEA:24873]
  O-phospho-L-serine + H2O = L-serine + phosphate [RHEA:21208]

Pathway: L-serine biosynthesis (amino-acid biosynthesis) in Agromyces tardus.
